Tetrahydrofolylpolyglutamate biosynthesis in Babjeviella inositovora NRRL Y-12698

Class: Cofactor biosynthesis. Proteins placed by automatic annotation (unreviewed entries).

Member: tetrahydrofolate synthase (EC 6.3.2.17). Genes: BABINDRAFT_5497 (A0A1E3QZN3)
  (6S)-5,6,7,8-tetrahydrofolyl-(gamma-L-Glu)(n) + L-glutamate + ATP = (6S)-5,6,7,8-tetrahydrofolyl-(gamma-L-Glu)(n+1) + ADP + phosphate + H(+) [RHEA:10580]
Member: dihydrofolate synthase (EC 6.3.2.12). Genes: BABINDRAFT_164560 (A0A1E3QYY5)
  7,8-dihydropteroate + L-glutamate + ATP = 7,8-dihydrofolate + ADP + phosphate + H(+) [RHEA:23584]
